Organism: Maridesulfovibrio salexigens DSM 2638. Proteins placed by automatic annotation (unreviewed entries).

Member: molybdopterin synthase (EC 2.8.1.12). Genes: Desal_2616 (C6BYR4)
  2 [molybdopterin-synthase sulfur-carrier protein]-C-terminal-Gly-aminoethanethioate + cyclic pyranopterin phosphate + H2O = molybdopterin + 2 [molybdopterin-synthase sulfur-carrier protein]-C-terminal Gly-Gly + 2 H(+) [RHEA:26333]
Member: molybdopterin adenylyltransferase (EC 2.7.7.75). Genes: Desal_2622 (C6BYR9)
  molybdopterin + ATP + H(+) = adenylyl-molybdopterin + diphosphate [RHEA:31331]
Member: molybdopterin molybdotransferase (EC 2.10.1.1). Genes: Desal_0300 (C6BWC3), Desal_0836 (C6BZ78), Desal_0837 (C6BZ79)
  adenylyl-molybdopterin + molybdate = Mo-molybdopterin + AMP + H(+) [RHEA:35047]
Member: molybdopterin molybdotransferase (EC 2.10.1.1); molybdenum cofactor guanylyltransferase (EC 2.7.7.77). Genes: mobA (Desal_3184, C6C234)
  adenylyl-molybdopterin + molybdate = Mo-molybdopterin + AMP + H(+) [RHEA:35047]
  Mo-molybdopterin + GTP + H(+) = Mo-molybdopterin guanine dinucleotide + diphosphate [RHEA:34243]
Member: cyclic pyranopterin monophosphate synthase (EC 4.6.1.17). Genes: moaC (Desal_2586, C6BYN4)
  (8S)-3',8-cyclo-7,8-dihydroguanosine 5'-triphosphate = cyclic pyranopterin phosphate + diphosphate [RHEA:49580]
Other members. Genes: Desal_0380 (C6BWW7), Desal_2666 (C6BYW3)

Pathway: molybdopterin biosynthesis (cofactor biosynthesis) in Maridesulfovibrio salexigens DSM 2638.
